Organism: Legionella hackeliae. Proteins placed by automatic annotation (unreviewed entries).

Sub-pathway: GDP-alpha-D-mannose from alpha-D-mannose 1-phosphate (GTP route)
Step 1 of 1: mannose-1-phosphate guanylyltransferase (EC 2.7.7.13). Genes: xanB (LHA_1158, A0A0A8UNA3)
  alpha-D-mannose 1-phosphate + GTP + H(+) = GDP-alpha-D-mannose + diphosphate [RHEA:15229]

Pathway: GDP-alpha-D-mannose biosynthesis (nucleotide-sugar biosynthesis) in Legionella hackeliae.
